Solute transport > primary active transport > ABC superfamily > ABC2 family > subfamily ABCG transporter
Allium sativum, MapMan bin assignment (PLAZA 5.0)

Identifier: 24.1.3.2.2
Parent bin: Solute transport > primary active transport > ABC superfamily > ABC2 family

Genes assigned to this bin (59):
Asa6G01801, Asa5G01878, Asa5G05734, Asa2G07027, Asa6G03148, Asa2G06353, Asa6G01802, Asa6G01806, Asa3G02725, Asa5G03619, Asa7G04370, Asa3G00129, Asa5G03062, Asa3G02006, Asa8G02926, Asa5G01874, Asa6G01797, Asa2G00734, Asa3G02008, Asa7G04369, Asa8G03592, Asa4G00407, Asa2G00373, Asa5G01871, Asa2G02698,
Asa4G02701, Asa6G01604, Asa0G04917, Asa2G01852, Asa4G06559, Asa5G04605, Asa1G01982, Asa7G06792, Asa4G01936, Asa7G02363, Asa2G05506, Asa2G01001, Asa8G03714, Asa8G02754, Asa1G02233, Asa6G04090, Asa5G03090, Asa0G00179, Asa5G03620, Asa1G01981, Asa1G03220, Asa2G01853, Asa5G01873, Asa4G03885, Asa3G02958,
Asa5G05640, Asa0G00736, Asa6G03886, Asa0G03062, Asa1G03221, Asa2G00746, Asa4G02836, Asa5G01875, Asa2G06308
